Organism: Fusarium duplospermum. Proteins placed by automatic annotation (unreviewed entries).

Sub-pathway: (R)-pantoate from 3-methyl-2-oxobutanoate
Step 1 of 2: 3-methyl-2-oxobutanoate hydroxymethyltransferase (EC 2.1.2.11). Genes: CEP54_015023 (A0A428NS50), CEP54_011708 (A0A428PCY5)
  (6R)-5,10-methylene-5,6,7,8-tetrahydrofolate + 3-methyl-2-oxobutanoate + H2O = 2-dehydropantoate + (6S)-5,6,7,8-tetrahydrofolate [RHEA:11824]

Sub-pathway: (R)-pantothenate from (R)-pantoate and beta-alanine
Step 1 of 1: pantoate--beta-alanine ligase (AMP-forming) (EC 6.3.2.1). Genes: CEP54_005374 (A0A428QCP5)
  (R)-pantoate + beta-alanine + ATP = (R)-pantothenate + AMP + diphosphate + H(+) [RHEA:10912]

Pathway: (R)-pantothenate biosynthesis (cofactor biosynthesis) in Fusarium duplospermum.
